Oxidative phosphorylation in Oceanimonas doudoroffii

Class: Energy metabolism. Proteins placed by automatic annotation (unreviewed entries).

Member: cytochrome-c oxidase (EC 7.1.1.9). Genes: ctaD (B6S08_11045, A0A233RDN9), ccoN (B6S08_02985, A0A233RGJ1)
  4 Fe(II)-[cytochrome c] + O2 + 8 H(+)(in) = 4 Fe(III)-[cytochrome c] + 2 H2O + 4 H(+)(out) [RHEA:11436]
Other members. Genes: ccoP (B6S08_03000, A0A233RGI7)
